AMP biosynthesis via de novo pathway in Rubripirellula amarantea

Class: Purine metabolism. Proteins placed by automatic annotation (unreviewed entries).

Sub-pathway: AMP from IMP
Step 1 of 2: adenylosuccinate synthase (EC 6.3.4.4). Genes: purA (Pla22_27750, A0A5C5WYF8)
  IMP + L-aspartate + GTP = N(6)-(1,2-dicarboxyethyl)-AMP + GDP + phosphate + 2 H(+) [RHEA:15753]
Step 2 of 2: adenylosuccinate lyase (EC 4.3.2.2). Genes: purB (Pla22_07360, A0A5C5WRA7)
  (2S)-2-[5-amino-1-(5-phospho-beta-D-ribosyl)imidazole-4-carboxamido]succinate = 5-amino-1-(5-phospho-beta-D-ribosyl)imidazole-4-carboxamide + fumarate [RHEA:23920]
  N(6)-(1,2-dicarboxyethyl)-AMP = fumarate + AMP [RHEA:16853]
